MapMan bin: Solute transport > channels > VIC superfamily > voltage-gated calcium cation channel (TPC)
Species: Oropetium thomaeum
Database: MapMan bin assignment (PLAZA 5.0)
Identifier: 24.3.2.1
Parent bin: Solute transport > channels > VIC superfamily

Genes assigned to this bin (1):
- Ot_Chr3_g11608
